Nicotinate and nicotinamide metabolism - Mycobacterium lepraemurium
KEGG pathway mlp00760
Organism: Mycobacterium lepraemurium (Prokaryotes > Bacteria > Actinomycetota > Mycobacterium)
The steps and any description are KEGG's general ones. This genome's genes are matched to them by orthology.
Class: Metabolism > Metabolism of cofactors and vitamins

NAD biosynthesis, aspartate => quinolinate => NAD (module M00115, complete in this genome)
Step 1: L-Aspartate => Iminoaspartate. L-Aspartate + Oxygen <=> Iminoaspartate + Hydrogen peroxide (R00481, EC 1.4.3.16). Catalysed by L-aspartate oxidase: MLM_2556.
Step 2: Iminoaspartate => Quinolinate. Quinolinate + 2 H2O + Orthophosphate <=> Iminoaspartate + Glycerone phosphate (R04292, EC 2.5.1.72). Catalysed by quinolinate synthase: MLM_2557.
Step 3: Quinolinate => Nicotinate D-ribonucleotide. Nicotinate D-ribonucleotide + Diphosphate + CO2 <=> Quinolinate + 5-Phospho-alpha-D-ribose 1-diphosphate (R03348, EC 2.4.2.19). Catalysed by nicotinate-nucleotide pyrophosphorylase (carboxylating): MLM_2555.
Step 4: Nicotinate D-ribonucleotide <=> Deamino-NAD+. ATP + Nicotinate D-ribonucleotide <=> Diphosphate + Deamino-NAD+ (R03005, EC 2.7.7.18). Catalysed by nicotinate-nucleotide adenylyltransferase: MLM_2762.
Step 5: Deamino-NAD+ => NAD+. ATP + Deamino-NAD+ + L-Glutamine + H2O <=> AMP + Diphosphate + NAD+ + L-Glutamate (R00257, EC 6.3.5.1). Catalysed by NAD+ synthase (glutamine-hydrolysing): MLM_2776.

Further reactions
- Succinate semialdehyde => Succinate. Succinate semialdehyde + NAD+ + H2O <=> Succinate + NADH + H+ (R00713, EC 1.2.1.16). Catalysed by succinate-semialdehyde dehydrogenase / glutarate-semialdehyde dehydrogenase: MLM_0446.
- Succinate semialdehyde => Succinate. Succinate semialdehyde + NADP+ + H2O <=> Succinate + NADPH + H+ (R00714, EC 1.2.1.16, 1.2.1.79). Catalysed by succinate-semialdehyde dehydrogenase / glutarate-semialdehyde dehydrogenase: MLM_0446.
- Nicotinate D-ribonucleotide <=> Nicotinate. Nicotinate D-ribonucleotide + Diphosphate + ADP + Orthophosphate <=> Nicotinate + 5-Phospho-alpha-D-ribose 1-diphosphate + ATP + H2O + H+ (R01724, EC 6.3.4.21). Catalysed by nicotinate phosphoribosyltransferase: MLM_2903.
- Nicotinate D-ribonucleoside <=> Nicotinate. Nicotinate D-ribonucleoside + Orthophosphate <=> Nicotinate + alpha-D-Ribose 1-phosphate + H+ (R02295, EC 2.4.2.1). Catalysed by purine-nucleoside phosphorylase: MLM_3441.
- Deamino-NAD+ => Nicotinate D-ribonucleotide. Deamino-NAD+ + H2O <=> AMP + Nicotinate D-ribonucleotide (R03004, EC 3.6.1.9). Catalysed by nucleoside triphosphate diphosphatase: MLM_1109.
- Nicotinamide => Nicotinate. Nicotinamide + H2O <=> Nicotinate + Ammonia (R01268, EC 3.5.1.19). Catalysed by nicotinamidase/pyrazinamidase: MLM_2134.
- NAD+ => Nicotinamide D-ribonucleotide. NAD+ + H2O <=> AMP + Nicotinamide D-ribonucleotide (R00103, EC 3.6.1.9). Catalysed by nucleoside triphosphate diphosphatase: MLM_1109.
- Nicotinamide D-ribonucleotide <=> NAD+. ATP + Nicotinamide D-ribonucleotide <=> Diphosphate + NAD+ (R00137, EC 2.7.7.18). Catalysed by nicotinate-nucleotide adenylyltransferase: MLM_2762.
- NAD+ => NADP+. ATP + NAD+ <=> ADP + NADP+ (R00104, EC 2.7.1.23). Catalysed by NAD+ kinase: MLM_2449.
- NAD+ => Nicotinamide. NAD+ + Histone N6-acetyl-L-lysine + H2O <=> Nicotinamide + Histone-L-lysine + O-Acetyl-ADP-ribose + H+ (R10633, EC 2.3.1.286). Catalysed by NAD-dependent protein deacetylase/lipoamidase: MLM_1220.
- NAD+ => Nicotinamide. NAD+ + Protein N6-acetyl-L-lysine + H2O <=> Nicotinamide + Protein lysine + O-Acetyl-ADP-ribose + H+ (R10634, EC 2.3.1.286). Catalysed by NAD-dependent protein deacetylase/lipoamidase: MLM_1220.
- NAD+ <=> NADP+. NADPH + NAD+ + H+ <=> NADP+ + NADH + H+ (R13176, EC 7.1.1.1). Catalysed by proton-translocating NAD(P)+ transhydrogenase subunit alpha: MLM_0334, MLM_0335; proton-translocating NAD(P)+ transhydrogenase subunit beta: MLM_0336.
- Nicotinamide-beta-riboside <=> Nicotinamide. Nicotinamide-beta-riboside + Orthophosphate <=> Nicotinamide + alpha-D-Ribose 1-phosphate (R02294, EC 2.4.2.1). Catalysed by purine-nucleoside phosphorylase: MLM_3441.

Modules complete in this genome
- NAD biosynthesis, aspartate => quinolinate => NAD (M00115)
